Methionine biosynthesis in Algoriphagus sanaruensis M8-2

Genome GCF_001593605.1 (Bacteroidota); 7 of 10 orthologous groups present.

- ThrA, Homoserine dehydrogenase (COG0460; EC 1.1.1.3): AO498_RS00965 (WP_067542466.1, 816 aa)
  (1) L-homoserine + NAD(+) = L-aspartate 4-semialdehyde + NADH + H(+). (2) L-homoserine + NADP(+) = L-aspartate 4-semialdehyde + NADPH + H(+)
- MetC, Cystathionine gamma-synthase (COG0626; EC 2.5.1.48): AO498_RS04040 (WP_067544032.1, 412 aa), AO498_RS06350 (WP_067544867.1, 381 aa), AO498_RS06535 (WP_067544942.1, 388 aa), AO498_RS16475 (WP_067550007.1, 367 aa)
  O-succinyl-L-homoserine + L-cysteine = L,L-cystathionine + succinate + H(+)
- MET2, Homoserine O-acetyltransferase (COG2021; EC 2.3.1.31): AO498_RS11115 (WP_067547440.1, 350 aa)
  L-homoserine + acetyl-CoA = O-acetyl-L-homoserine + CoA
- MET17, O-acetylhomoserine sulfhydrylase (COG2873; EC 2.5.1.49): AO498_RS11120 (WP_067547442.1, 434 aa)
  O-acetyl-L-homoserine + methanethiol = L-methionine + acetate + H(+)
- MetH1, Methionine synthase I (cobalamin-dependent), methyltransferase domain (COG0646; EC 2.1.1.13): AO498_RS12185 (WP_067547987.1, 351 aa)
  (6S)-5-methyl-5,6,7,8-tetrahydrofolate + L-homocysteine = (6S)-5,6,7,8-tetrahydrofolate + L-methionine
- MetH2, Methionine synthase I, cobalamin-binding domain (COG1410; EC 2.1.1.13): AO498_RS12180 (WP_067547984.1, 898 aa)
  (6S)-5-methyl-5,6,7,8-tetrahydrofolate + L-homocysteine = (6S)-5,6,7,8-tetrahydrofolate + L-methionine
- MetK, S-adenosylmethionine synthetase (COG0192; EC 2.5.1.6): AO498_RS01240 (WP_067542621.1, 417 aa)
  L-methionine + ATP + H2O = S-adenosyl-L-methionine + phosphate + diphosphate
Not found in this genome: MetA (COG1897), MetE (COG0620), MetK2 (COG1812)
